Organism: Sorghum bicolor
Source: MapMan bin assignment (PLAZA 5.0)

Genes assigned to this bin (1):
- LOC8083970 (uncharacterized LOC8083970)

MapMan bin: Photosynthesis > photophosphorylation > cytochrome b6/f complex > component PetM/VII
Identifier: 1.1.2.7
Parent bin: Photosynthesis > photophosphorylation > cytochrome b6/f complex
